Organism: Zea mays
Source: MapMan bin assignment (MapMan store resource 537)

Component MPC1 (3):
LOC100281867 LOC100286114 LOC542696

MapMan bin: Lipid metabolism > fatty acid metabolism > citrate shuttle > MPC pyruvate carrier complex
Identifier: 5.1.1.5
Parent bin: Lipid metabolism > fatty acid metabolism > citrate shuttle
Child terms with annotated genes: Lipid metabolism > fatty acid metabolism > citrate shuttle > MPC pyruvate carrier complex > component MPC1 (3)
